Carbamoyl phosphate degradation in Eubacterium ramulus ATCC 29099

Class: Metabolic intermediate metabolism. Proteins placed by automatic annotation (unreviewed entries).

Sub-pathway: CO(2) and NH(3) from carbamoyl phosphate
Step 1 of 1: carbamate kinase (EC 2.7.2.2). Genes: HMPREF0373_01768 (U2PQK6)
  hydrogencarbonate + NH4(+) + ATP = carbamoyl phosphate + ADP + H2O + H(+) [RHEA:10152]
